Hydrolases: acting on ester bonds (EC 3.1) in the metabolic network seed_Seed243231_1 of Geobacter sulfurreducens (strain ATCC 51573 / DSM 12127 / PCA)

- L-Histidinol-phosphate phosphohydrolase (rxn02160): L-histidinol phosphate + H2O => L-histidinol + phosphate [cytoplasm]. EC 3.1.3.15
- 2'-Deoxyuridine 5'-monophosphate phosphohydrolase (rxn01521): dUMP + H2O => 2'-deoxyuridine + phosphate [cytoplasm]. Genes: peg.1512. EC 3.1.3.5, 3.1.3.89, 3.1.3.2
- dGTP triphosphohydrolase (rxn01352): H(+) + triphosphate + 2'-deoxyguanosine <=> dGTP + H2O [cytoplasm]. Genes: peg.1237. EC 3.1.5.1
- 4-carboxymethylbut-3-en-4-olide enol-lactonohydrolase (rxn02144): (4,5-dihydro-5-oxofuran-2-yl)-acetate + H2O => H(+) + 3-oxoadipate [cytoplasm]. Genes: peg.3136. EC 3.1.1.24
- 2-Phosphoglycolate phosphohydrolase (rxn00980): 2-phosphoglycolate + H2O => glycolate + phosphate [cytoplasm]. Genes: peg.2179. EC 3.1.3.18
- R04594 (rxn03150): alpha-ribazole 5'-phosphate + H2O => alpha-ribazole + phosphate [cytoplasm]. Genes: peg.2987. EC 3.1.3.73
- phosphatidylglycerol phosphate phosphatase (periplasm, n-C14:0) (rxn09101): Phosphatidylglycerophosphate (didodecanoyl, n-C12:0) + H2O => Phosphatidylglycerol didodecanoyl + phosphate [cytoplasm]. Genes: peg.142. EC 3.1.3.27
- phosphatidylglycerol phosphate phosphatase (periplasm, n-C14:0) (rxn09102): Phosphatidylglycerophosphate (ditetradecanoyl, n-C14:0) + H2O => Phosphatidylglycerol ditetradecanoyl + phosphate [cytoplasm]. Genes: peg.142. EC 3.1.3.27
- phosphatidylglycerol phosphate phosphatase (periplasm, n-C14:1) (rxn09103): Phosphatidylglycerophosphate (ditetradec-7-enoyl, n-C14:1) + H2O => Phosphatidylglycerol ditetradec-7-enoyl + phosphate [cytoplasm]. Genes: peg.142. EC 3.1.3.27
- phosphatidylglycerol phosphate phosphatase (periplasm, n-C18:1) (rxn09107): Phosphatidylglycerophosphate (dioctadec-11-enoyl, n-C18:1) + H2O => Phosphatidylglycerol dioctadec-11-enoyl + phosphate [cytoplasm]. Genes: peg.142. EC 3.1.3.27
- isoheptadecanoyl-Phosphatidylglycerophosphate phosphohydrolase (rxn10265): Diisoheptadecanoylphosphatidylglycerophosphate + H2O => Diisoheptadecanoylphosphatidylglycerol + phosphate [cytoplasm]. Genes: peg.142. EC 3.1.3.27
- anteisoheptadecanoyl-Phosphatidylglycerophosphate phosphohydrolase (rxn10266): Dianteisoheptadecanoylphosphatidylglycerophosphate + H2O => Dianteisoheptadecanoylphosphatidylglycerol + phosphate [cytoplasm]. Genes: peg.142. EC 3.1.3.27
- isotetradecanoyl-Phosphatidylglycerophosphate phosphohydrolase (rxn10267): Diisotetradecanoylphosphatidylglycerophosphate + H2O => Diisotetradecanoylphosphatidylglycerol + phosphate [cytoplasm]. Genes: peg.142. EC 3.1.3.27
- isopentadecanoyl-Phosphatidylglycerophosphate phosphohydrolase (rxn10268): Diisopentadecanoylphosphatidylglycerophosphate + H2O => Diisopentadecanoylphosphatidylglycerol + phosphate [cytoplasm]. Genes: peg.142. EC 3.1.3.27
- anteisopentadecanoyl-Phosphatidylglycerophosphate phosphohydrolase (rxn10269): Dianteisopentadecanoylphosphatidylglycerophosphate + H2O => Dianteisopentadecanoylphosphatidylglycerol + phosphate [cytoplasm]. Genes: peg.142. EC 3.1.3.27
- isohexadecanoyl-Phosphatidylglycerophosphate phosphohydrolase (rxn10270): Diisohexadecanoylphosphatidylglycerophosphate + H2O => Diisohexadecanoylphosphatidylglycerol + phosphate [cytoplasm]. Genes: peg.142. EC 3.1.3.27
- phosphatidylglycerol phosphate phosphatase (periplasm, n-C16:0) (rxn09104): Phosphatidylglycerophosphate dihexadecanoyl + H2O => Phosphatidylglycerol dihexadecanoyl + phosphate [cytoplasm]. Genes: peg.142. EC 3.1.3.27
- phosphatidylglycerol phosphate phosphatase (periplasm, n-C16:1) (rxn09105): Phosphatidylglycerophosphate dihexadec-9-enoyl + H2O => Phosphatidylglycerol dihexadec-9-enoyl + phosphate [cytoplasm]. Genes: peg.142. EC 3.1.3.27
- phosphatidylglycerol phosphate phosphatase (periplasm, n-C18:0) (rxn09106): Phosphatidylglycerophosphate dioctadecanoyl + H2O => Phosphatidylglycerol dioctadecanoyl + phosphate [cytoplasm]. Genes: peg.142. EC 3.1.3.27
- 3-Deoxy-D-manno-octulosonate-8-phosphate 8-phosphohydrolase (rxn02404): 3-deoxy-alpha-D-manno-2-octulosonate-8-phosphate + H2O => 3-deoxy-D-manno-octulosonate + phosphate [cytoplasm]. Genes: peg.1879. EC 3.1.3.45
- [Acyl-carrier-protein] 4'-pantetheine-phosphohydrolase (rxn06022): Apoprotein [acyl carrier protein] + (R)-4'-phosphopantetheine <=> ACP + H2O [cytoplasm]. Genes: peg.1175. EC 3.1.4.14
- Guanosine 5'-monophosphate phosphohydrolase (rxn00913): GMP + H2O => guanosine + phosphate [cytoplasm]. EC 3.1.3.5, 3.1.3.2
- D-glycero-beta-D-manno-heptose 1,7-bisphosphate 7-phosphohydrolase (rxn03919): D-glycero-beta-D-manno-heptose 1,7-bisphosphate + H2O => D-glycero-beta-D-manno-heptose 1-phosphate + phosphate [cytoplasm]. Genes: peg.2071. EC 3.1.3.82
- 1D-myo-Inositol 1-phosphate phosphohydrolase (rxn00881): 1D-myo-inositol 1-phosphate + H2O => myo-inositol + phosphate [cytoplasm]. Genes: peg.934. EC 3.1.3.25
- 1D-myo-Inositol 4-phosphate phosphohydrolase (rxn00882): 1D-myo-inositol 4-phosphate + H2O => myo-inositol + phosphate [cytoplasm]. Genes: peg.934. EC 3.1.3.25
- 1D-myo-Inositol 3-phosphate phosphohydrolase (rxn00883): 1D-myo-inositol 3-phosphate + H2O => myo-inositol + phosphate [cytoplasm]. Genes: peg.934. EC 3.1.3.25
- Trehalose-6-phosphate phosphohydrolase (rxn02004): alpha,alpha-trehalose 6-phosphate + H2O => alpha,alpha-trehalose + phosphate [cytoplasm]. Genes: peg.2322. EC 3.1.3.12
- D-Fructose-1,6-bisphosphate 1-phosphohydrolase (rxn00549): beta-D-fructose 1,6-bisphosphate + H2O => beta-D-fructose 6-phosphate + phosphate [cytoplasm]. Genes: peg.1640. EC 3.1.3.11
- 2-Amino-4-hydroxy-6-(erythro-1,2,3-trihydroxypropyl) dihydropteridine triphosphate phosphohydrolase (alkaline optimum) (rxn03167): 7,8-Dihydroneopterin 3'-triphosphate + 3 H2O => Dihydroneopterin + 3 H(+) + 3 phosphate [cytoplasm]. EC 3.1.3.1
- R07280 (rxn05039): 5-Amino-6--5-phosphoribitylaminouracil + H2O => 4--1-D-Ribitylamino-5-aminouracil + phosphate [cytoplasm]. EC 3.1.3.104
